# Lus10043225.g targets

Organism: Linum usitatissimum
Source: PlantRegMap
Method: promoter motif matches that lie in conserved elements or pass the FunTFBS conservation filter

Targets with a functional binding site (FunTFBS) (25):
Lus10000681.g, Lus10000682.g, Lus10002038.g, Lus10003448.g, Lus10004772.g, Lus10005778.g, Lus10014978.g, Lus10016082.g, Lus10017210.g, Lus10018439.g, Lus10018500.g, Lus10021634.g, Lus10022717.g, Lus10024208.g, Lus10024532.g, Lus10025022.g, Lus10025963.g, Lus10026981.g, Lus10027977.g, Lus10030007.g, Lus10030048.g, Lus10032974.g, Lus10042082.g, Lus10042086.g, Lus10043099.g
